Organism: Oryza glaberrima
Source: OglaberrimaCyc enzyme list, placed on PMN pathways by enzyme name (computationally predicted pathway/genome database)

Steps:
1. L-serine + acetyl-CoA => O-acetyl-L-serine + coenzyme A (EC 2.3.1.30)
   enzyme: serine acetyltransferase, encoded by ORGLA03G0060400, ORGLA03G0068000, ORGLA03G0025000, ORGLA02G0073700, ORGLA01G0239800
2. O-acetyl-L-serine + hydrogen sulfide => L-cysteine + acetate + H+ (EC 2.5.1.47)
   enzyme: O-acetylserine sulfhydrylase, encoded by ORGLA12G0167000, ORGLA03G0311300, ORGLA03G0081200, ORGLA06G0155100, ORGLA06G0155200, ORGLA06G0155300, ORGLA02G0082100, ORGLA01G0396800, ORGLA06G0032900, ORGLA06G0033000, ORGLA01G0287500

Genes (16): ORGLA03G0060400, ORGLA03G0068000, ORGLA03G0025000, ORGLA02G0073700, ORGLA01G0239800, ORGLA12G0167000, ORGLA03G0311300, ORGLA03G0081200, ORGLA06G0155100, ORGLA06G0155200, ORGLA06G0155300, ORGLA02G0082100, ORGLA01G0396800, ORGLA06G0032900, ORGLA06G0033000, ORGLA01G0287500

The pathway described above is: L-cysteine biosynthesis I

Identifier: CYSTSYN-PWY
Pathway class: L-cysteine Biosynthesis
Linked pathways: L-cysteine -> L-methionine biosynthesis I; L-serine -> L-serine biosynthesis I
Evidence in the reference record: experimental

Summary (from the reference record of this pathway):
Cysteine biosynthesis represents the final step of sulfate assimilatory reduction and the sole entry point of reduced sulfur into an organic form in plants. Serine provides the amino acid backbone for cysteine synthesis which proceeds via the acetyl-activated intermediate O-acetylserine. Cysteine is not only a protein constituent, but a substrate for methionine biosynthesis, and a precursor for the synthesis of essential molecules such as glutathione, thiamine, biotin and coenzyme A. Both enzymes and the whole pathway occur in plastids, cytosol, and mitochondria. There are possible cross-talk and compensation of cysteine biosynthesis among the three subcellular locations[PMID 17293560]. Regulation mechanisms (reviewed in[PMID 16386330]): SAT activity limits the rate of cysteine formation. The cytosolic SAT isoforms are feedback inhibited by cysteine. In addition, SAT activity is regulated via the cysteine synthase complex (CSC) which consists of a dimmer of homotrimer SAT and a homodimer OAS-TL. By forming the complex, SAT becomes active whereas OAS-TL becomes inactive. When sulfide is in limited supply and OAS accumulates, it triggers the dissociation of the CSC complex. Thus SAT becomes inactive and consequently the consumption of serine and acetyl-CoA stops. The Arabidopsis genome contains five SAT genes and nine OAS-TL genes. SAT1, 3 and 5 are the predominantly expressed isoforms. The high Km of SAT2 and 4 suggests these two isoforms not likely important for cysteine biosynthesis in vivo[PMID 15579666]. OAS-TL A1, B and C are the three most expressed OAS-TL genes and the activities of the three isoforms have been characterized[PMID 10940562].
